Inositol phosphate metabolism - Cytobacillus gottheilii
KEGG pathway cgot00562
Organism: Cytobacillus gottheilii (Prokaryotes > Bacteria > Bacilli > Cytobacillus)
The steps and any description are KEGG's general ones. This genome's genes are matched to them by orthology.
Only part of this genome's gene assignments is listed here.
Class: Metabolism > Carbohydrate metabolism

## Reactions
1D-myo-Inositol 3-phosphate => myo-Inositol. 1D-myo-Inositol 3-phosphate + H2O <=> myo-Inositol + Orthophosphate (R01187, EC 3.1.3.25). Catalysed by myo-inositol-1(or 4)-monophosphatase: J1899_08890.
Inositol 1-phosphate => myo-Inositol. Inositol 1-phosphate + H2O <=> myo-Inositol + Orthophosphate (R01185, EC 3.1.3.25). Catalysed by myo-inositol-1(or 4)-monophosphatase: J1899_08890.
3-Oxopropanoate => Acetyl-CoA. 3-Oxopropanoate + CoA + NAD+ <=> Acetyl-CoA + CO2 + NADH + H+ (R00705, EC 1.2.1.18, 1.2.1.27). Catalysed by malonate-semialdehyde dehydrogenase (acetylating) / methylmalonate-semialdehyde dehydrogenase: J1899_05045, J1899_11855.
3-Oxopropanoate => Acetyl-CoA. 3-Oxopropanoate + CoA + NADP+ <=> Acetyl-CoA + CO2 + NADPH + H+ (R00706, EC 1.2.1.18). Catalysed by malonate-semialdehyde dehydrogenase (acetylating) / methylmalonate-semialdehyde dehydrogenase: J1899_05045, J1899_11855.
Glycerone phosphate => D-Glyceraldehyde 3-phosphate. D-Glyceraldehyde 3-phosphate <=> Glycerone phosphate (R01015, EC 5.3.1.1). Catalysed by triosephosphate isomerase (TIM): J1899_19505.
myo-Inositol 4-phosphate => myo-Inositol. myo-Inositol 4-phosphate + H2O <=> myo-Inositol + Orthophosphate (R01186, EC 3.1.3.25). Catalysed by myo-inositol-1(or 4)-monophosphatase: J1899_08890.
